Organism: Fragaria vesca
Source: PlantRegMap
Method: promoter scan with the factor's binding motif, no further support

Genes with the motif in their promoter (261):
gene03062-v1.0-hybrid, gene18093-v1.0-hybrid, gene16267-v1.0-hybrid, gene00561-v1.0-hybrid, gene12618-v1.0-hybrid, gene28561-v1.0-hybrid, gene11376-v1.0-hybrid, gene17006-v1.0-hybrid, gene10643-v1.0-hybrid, gene23367-v1.0-hybrid, gene16319-v1.0-hybrid, gene00363-v1.0-hybrid, gene12096-v1.0-hybrid, gene20693-v1.0-hybrid, gene00270-v1.0-hybrid, gene04551-v1.0-hybrid, gene27267-v1.0-hybrid, gene12442-v1.0-hybrid, gene13327-v1.0-hybrid, gene11882-v1.0-hybrid, gene34271-v1.0-hybrid, gene28140-v1.0-hybrid, gene29215-v1.0-hybrid, gene26710-v1.0-hybrid, gene17890-v1.0-hybrid,
gene14225-v1.0-hybrid, gene23604-v1.0-hybrid, gene15952-v1.0-hybrid, gene09832-v1.0-hybrid, gene34349-v1.0-hybrid, gene03795-v1.0-hybrid, gene11308-v1.0-hybrid, gene30200-v1.0-hybrid, gene13568-v1.0-hybrid, gene00634-v1.0-hybrid, gene08534-v1.0-hybrid, gene32444-v1.0-hybrid, gene05884-v1.0-hybrid, gene09567-v1.0-hybrid, gene20876-v1.0-hybrid, gene00362-v1.0-hybrid, gene05448-v1.0-hybrid, gene20325-v1.0-hybrid, gene15330-v1.0-hybrid, gene17437-v1.0-hybrid, gene31856-v1.0-hybrid, gene26082-v1.0-hybrid, gene10081-v1.0-hybrid, gene03914-v1.0-hybrid, gene03414-v1.0-hybrid,
gene28783-v1.0-hybrid, gene03666-v1.0-hybrid, gene25551-v1.0-hybrid, gene23360-v1.0-hybrid, gene34522-v1.0-hybrid, gene14015-v1.0-hybrid, gene28827-v1.0-hybrid, gene13323-v1.0-hybrid, gene29038-v1.0-hybrid, gene15516-v1.0-hybrid, gene01481-v1.0-hybrid, gene14134-v1.0-hybrid, gene13004-v1.0-hybrid, gene26808-v1.0-hybrid, gene06827-v1.0-hybrid, gene26859-v1.0-hybrid, gene16855-v1.0-hybrid, gene35097-v1.0-hybrid, gene10858-v1.0-hybrid, gene27292-v1.0-hybrid, gene25630-v1.0-hybrid, gene32015-v1.0-hybrid, gene18118-v1.0-hybrid, gene13729-v1.0-hybrid, gene19563-v1.0-hybrid,
gene29814-v1.0-hybrid, gene06896-v1.0-hybrid, gene30128-v1.0-hybrid, gene25495-v1.0-hybrid, gene25360-v1.0-hybrid, gene22595-v1.0-hybrid, gene18354-v1.0-hybrid, gene29706-v1.0-hybrid, gene19949-v1.0-hybrid, gene08728-v1.0-hybrid, gene32401-v1.0-hybrid, gene26277-v1.0-hybrid, gene14151-v1.0-hybrid, gene05026-v1.0-hybrid, gene22612-v1.0-hybrid, gene34191-v1.0-hybrid, gene07984-v1.0-hybrid, gene08654-v1.0-hybrid, gene03117-v1.0-hybrid, gene08792-v1.0-hybrid, gene17138-v1.0-hybrid, gene21067-v1.0-hybrid, gene26379-v1.0-hybrid, gene06586-v1.0-hybrid, gene09055-v1.0-hybrid,
gene05883-v1.0-hybrid, gene13959-v1.0-hybrid, gene10018-v1.0-hybrid, gene29510-v1.0-hybrid, gene14432-v1.0-hybrid, gene05550-v1.0-hybrid, gene21586-v1.0-hybrid, gene24794-v1.0-hybrid, gene31843-v1.0-hybrid, gene17022-v1.0-hybrid, gene23956-v1.0-hybrid, gene11089-v1.0-hybrid, gene09606-v1.0-hybrid, gene13070-v1.0-hybrid, gene27804-v1.0-hybrid, gene06510-v1.0-hybrid, gene01006-v1.0-hybrid, gene09892-v1.0-hybrid, gene22670-v1.0-hybrid, gene02535-v1.0-hybrid, gene09968-v1.0-hybrid, gene08239-v1.0-hybrid, gene15622-v1.0-hybrid, gene06561-v1.0-hybrid, gene19585-v1.0-hybrid,
gene34104-v1.0-hybrid, gene19129-v1.0-hybrid, gene27168-v1.0-hybrid, gene32185-v1.0-hybrid, gene21027-v1.0-hybrid, gene24872-v1.0-hybrid, gene19862-v1.0-hybrid, gene30849-v1.0-hybrid, gene31526-v1.0-hybrid, gene00555-v1.0-hybrid, gene13961-v1.0-hybrid, gene29705-v1.0-hybrid, gene09913-v1.0-hybrid, gene06306-v1.0-hybrid, gene11446-v1.0-hybrid, gene01797-v1.0-hybrid, gene31051-v1.0-hybrid, gene29101-v1.0-hybrid, gene28455-v1.0-hybrid, gene35225-v1.0-hybrid, gene02224-v1.0-hybrid, gene13960-v1.0-hybrid, gene06735-v1.0-hybrid, gene27417-v1.0-hybrid, gene16961-v1.0-hybrid,
gene12768-v1.0-hybrid, gene32332-v1.0-hybrid, gene13437-v1.0-hybrid, gene23102-v1.0-hybrid, gene18323-v1.0-hybrid, gene09789-v1.0-hybrid, gene12767-v1.0-hybrid, gene12601-v1.0-hybrid, gene10996-v1.0-hybrid, gene08791-v1.0-hybrid, gene31304-v1.0-hybrid, gene06350-v1.0-hybrid, gene14557-v1.0-hybrid, gene24089-v1.0-hybrid, gene30929-v1.0-hybrid, gene05708-v1.0-hybrid, gene17742-v1.0-hybrid, gene11964-v1.0-hybrid, gene29216-v1.0-hybrid, gene12744-v1.0-hybrid, gene10378-v1.0-hybrid, gene25401-v1.0-hybrid, gene01156-v1.0-hybrid, gene11945-v1.0-hybrid, gene20047-v1.0-hybrid,
gene26855-v1.0-hybrid, gene29033-v1.0-hybrid, gene25350-v1.0-hybrid, gene14935-v1.0-hybrid, gene25464-v1.0-hybrid, gene16902-v1.0-hybrid, gene02102-v1.0-hybrid, gene32402-v1.0-hybrid, gene04278-v1.0-hybrid, gene08086-v1.0-hybrid, gene06560-v1.0-hybrid, gene18687-v1.0-hybrid, gene05493-v1.0-hybrid, gene05773-v1.0-hybrid, gene05774-v1.0-hybrid, gene10464-v1.0-hybrid, gene26222-v1.0-hybrid, gene31828-v1.0-hybrid, gene31721-v1.0-hybrid, gene07869-v1.0-hybrid, gene26083-v1.0-hybrid, gene20417-v1.0-hybrid, gene20086-v1.0-hybrid, gene11230-v1.0-hybrid, gene22500-v1.0-hybrid,
gene29551-v1.0-hybrid, gene13453-v1.0-hybrid, gene09912-v1.0-hybrid, gene32228-v1.0-hybrid, gene00716-v1.0-hybrid, gene29345-v1.0-hybrid, gene27650-v1.0-hybrid, gene10115-v1.0-hybrid, gene04840-v1.0-hybrid, gene00560-v1.0-hybrid, gene00545-v1.0-hybrid, gene02242-v1.0-hybrid, gene21755-v1.0-hybrid, gene10769-v1.0-hybrid, gene30693-v1.0-hybrid, gene04839-v1.0-hybrid, gene09812-v1.0-hybrid, gene10750-v1.0-hybrid, gene23333-v1.0-hybrid, gene13264-v1.0-hybrid, gene11310-v1.0-hybrid, gene06630-v1.0-hybrid, gene06692-v1.0-hybrid, gene00945-v1.0-hybrid, gene19584-v1.0-hybrid,
gene13272-v1.0-hybrid, gene12602-v1.0-hybrid, gene09285-v1.0-hybrid, gene00304-v1.0-hybrid, gene05776-v1.0-hybrid, gene11962-v1.0-hybrid, gene02500-v1.0-hybrid, gene30185-v1.0-hybrid, gene16215-v1.0-hybrid, gene01572-v1.0-hybrid, gene15040-v1.0-hybrid, gene06101-v1.0-hybrid, gene07829-v1.0-hybrid, gene16492-v1.0-hybrid, gene09328-v1.0-hybrid, gene11375-v1.0-hybrid, gene18431-v1.0-hybrid, gene05922-v1.0-hybrid, gene09177-v1.0-hybrid, gene19863-v1.0-hybrid, gene26388-v1.0-hybrid, gene13859-v1.0-hybrid, gene16761-v1.0-hybrid, gene29536-v1.0-hybrid, gene10795-v1.0-hybrid,
gene28782-v1.0-hybrid, gene16337-v1.0-hybrid, gene14321-v1.0-hybrid, gene11913-v1.0-hybrid, gene20477-v1.0-hybrid, gene22726-v1.0-hybrid, gene28040-v1.0-hybrid, gene32022-v1.0-hybrid, gene13681-v1.0-hybrid, gene22330-v1.0-hybrid, gene25327-v1.0-hybrid

Regulon: gene05159-v1.0-hybrid targets
